Phenylacetate degradation in Janthinobacterium agaricidamnosum

Class: Aromatic compound metabolism. Proteins placed by automatic annotation (unreviewed entries).

Member: phenylacetate--CoA ligase (EC 6.2.1.30). Genes: paaF (D9M09_23355, A0A3G2EJH4)
  2-phenylacetate + ATP + CoA = phenylacetyl-CoA + AMP + diphosphate [RHEA:20956]
